Tricarboxylic acid cycle in Rariglobus hedericola

Class: Carbohydrate metabolism. Proteins placed by automatic annotation (unreviewed entries).

Sub-pathway: (S)-malate from fumarate
Step 1 of 1: fumarate hydratase (EC 4.2.1.2). Genes: fumC (FPL22_07955, A0A556QRE2)
  (S)-malate = fumarate + H2O [RHEA:12460]

Sub-pathway: oxaloacetate from (S)-malate (quinone route)
Step 1 of 1: malate dehydrogenase (quinone) (EC 1.1.5.4). Genes: mqo (FPL22_12385, A0A556QJV4), mqo (FPL22_00870, A0A556QMN7)
  (S)-malate + a quinone = a quinol + oxaloacetate [RHEA:46012]

Sub-pathway: isocitrate from oxaloacetate
Step 1 of 2: citrate synthase (unknown stereospecificity) (EC 2.3.3.16); citrate (Si)-synthase (EC 2.3.3.1). Genes: FPL22_14350 (A0A556QKV7)
  oxaloacetate + acetyl-CoA + H2O = citrate + CoA + H(+) [RHEA:16845]
Step 2 of 2: aconitate hydratase (EC 4.2.1.3). Genes: acnA (FPL22_00590, A0A556QMI7)
  citrate = D-threo-isocitrate [RHEA:10336]

Sub-pathway: succinate from succinyl-CoA (ligase route)
Step 1 of 1: succinate--CoA ligase (ADP-forming) (EC 6.2.1.5); succinate--CoA ligase (GDP-forming) (EC 6.2.1.4). Genes: sucD (FPL22_15260, A0A556QLC0), sucC (FPL22_15265, A0A556QLC9)
  succinate + ATP + CoA = succinyl-CoA + ADP + phosphate [RHEA:17661]
  GTP + succinate + CoA = succinyl-CoA + GDP + phosphate [RHEA:22120]
